AGORA2 Erysipelothrix rhusiopathiae ATCC 19414: Pyrimidine catabolism
Organism: Erysipelothrix rhusiopathiae ATCC 19414
10 reactions and 6 genes.

1. DCMP Deaminase, EC 3.5.4.12
   dCMP + Water + proton <-> dUMP + Ammonium  (cytosol)
   Genes: HMPREF0357_RS06475
   Rhea 22927; KEGG R01663; MetaNetX MNXR97185

2. 5-Nucleotidase (dUMP), EC 3.1.3.5, 3.1.3.89
   dUMP + Water -> Deoxyuridine + hydrogenphosphate  (cytosol)
   Genes: HMPREF0357_RS07480 or HMPREF0357_RS06245
   Rhea 29358; KEGG R02102; MetaNetX MNXR102028

3. 5-Nucleotidase (UMP), EC 3.1.3.5
   Water + UMP -> hydrogenphosphate + Uridine  (cytosol)
   Genes: HMPREF0357_RS07480 or HMPREF0357_RS06245
   Rhea 29362; KEGG R00963; MetaNetX MNXR102032

4. Pyrimidine-Nucleoside Phosphorylase (Uracil), EC 2.4.2.2, 2.4.2.3
   hydrogenphosphate + Uridine <-> alpha-D-Ribose 1-phosphate + uracil  (cytosol)
   Genes: HMPREF0357_RS02670
   Rhea 24391; KEGG R01876; MetaNetX MNXR103377

5. pyrimidine nucleoside phosphorylase cytosine, EC 2.4.2.2
   cytosine + alpha-D-Ribose 1-phosphate <-> Cytidine + hydrogenphosphate  (cytosol)
   Genes: HMPREF0357_RS02670
   MetaNetX MNXR4547

6. Cytidine Deaminase, EC 3.5.4.5
   Cytidine + Water + proton -> Ammonium + Uridine  (cytosol)
   Genes: HMPREF0357_RS02560 or HMPREF0357_RS01890
   Rhea 16072; KEGG R01878; MetaNetX MNXR97039

7. 5-Nucleotidase (dCMP), EC 3.1.3.5, 3.1.3.89
   dCMP + Water -> Deoxycytidine + hydrogenphosphate  (cytosol)
   Genes: HMPREF0357_RS07480 or HMPREF0357_RS06245
   Rhea 29366; KEGG R01664; MetaNetX MNXR102033

8. Deoxycytidine Deaminase, EC 3.5.4.5
   Deoxycytidine + Water + proton -> Deoxyuridine + Ammonium  (cytosol)
   Genes: HMPREF0357_RS01890 or HMPREF0357_RS02560
   Rhea 13436; KEGG R02485; MetaNetX MNXR97207

9. 5-Nucleotidase (CMP), EC 3.1.3.5, 3.1.3.91
   CMP + Water -> Cytidine + hydrogenphosphate  (cytosol)
   Genes: HMPREF0357_RS07480 or HMPREF0357_RS06245
   Rhea 29370; KEGG R00511; MetaNetX MNXR102034

10. 5-Nucleotidase (dTMP), EC 3.1.3.35, 3.1.3.5, 3.1.3.89
   dTMP + Water -> hydrogenphosphate + Thymidine  (cytosol)
   Genes: HMPREF0357_RS07480 or HMPREF0357_RS06245
   Rhea 11083; KEGG R01569; MetaNetX MNXR102035

Genes: HMPREF0357_RS02560, HMPREF0357_RS01890, HMPREF0357_RS06475, HMPREF0357_RS07480, HMPREF0357_RS06245, HMPREF0357_RS02670